Organism: Beta vulgaris subsp. vulgaris
Source: MapMan bin assignment (MapMan store resource 534)

Genes assigned to this bin (2):
- bv8_197430_ynyc
- bv_009660_gfes

MapMan bin: Vesicle trafficking > multi-pathway trafficking regulation > target membrane fusion > SNARE membrane fusion complexes > R-type SNARE longin components > SEC22-group component
Identifier: 22.5.3.1.5.3
Parent bin: Vesicle trafficking > multi-pathway trafficking regulation > target membrane fusion > SNARE membrane fusion complexes > R-type SNARE longin components
